UDP-alpha-D-glucuronate biosynthesis in Amycolatopsis keratiniphila

Class: Nucleotide-sugar biosynthesis. Proteins placed by automatic annotation (unreviewed entries).

Sub-pathway: UDP-alpha-D-glucuronate from UDP-alpha-D-glucose
Step 1 of 1: UDP-glucose 6-dehydrogenase (EC 1.1.1.22). Genes: ugd (AORI_0097, R4SR57), ugd (AORI_2939, R4SSG2), ugd (AORI_6666, R4T0W1), ugd (AORI_3182, R4T419)
  UDP-alpha-D-glucose + 2 NAD(+) + H2O = UDP-alpha-D-glucuronate + 2 NADH + 3 H(+) [RHEA:23596]
